Organism: Buttiauxella noackiae ATCC 51607. Proteins placed by automatic annotation (unreviewed entries).

Sub-pathway: AMP from ADP
Step 1 of 1: adenylate kinase (EC 2.7.4.3). Genes: adk (M979_0183, A0A1B7I211)
  AMP + ATP = 2 ADP [RHEA:12973]

Sub-pathway: AMP from adenine
Step 1 of 1: adenine phosphoribosyltransferase (EC 2.4.2.7). Genes: apt (M979_0175, A0A1B7I1Q5)
  AMP + diphosphate = 5-phospho-alpha-D-ribose 1-diphosphate + adenine [RHEA:16609]

Pathway: AMP biosynthesis via salvage pathway (purine metabolism) in Buttiauxella noackiae ATCC 51607.
